# Teichoic acid biosynthesis - Pseudolabrys taiwanensis
KEGG pathway ptaw00552
Organism: Pseudolabrys taiwanensis (Prokaryotes > Bacteria > Alphaproteobacteria > Pseudolabrys)
The steps and any description are KEGG's general ones. This genome's genes are matched to them by orthology.
Class: Metabolism > Glycan biosynthesis and metabolism

Teichoic acids (TAs) are a class of cell surface glycopolymers found in the cell wall of Gram-positive bacteria. They are anionic polymers consisting of glycerol phosphate (GroP) or ribitol phosphate (RboP) repeat units linked by phosphodiester bonds. There are two types of teichoic acids: wall teichoic acid (WTA), which is attached to peptidoglycan by a disaccharide linkage unit, and lipoteichoic acid (LTA), which is attached to the plasma membrane by the Glc-DAG anchor. The repat units of both WTA and LTA may further be modified by glycosyl residues and/or D-alanine esters, generating structural variations.

## Reactions
* di-trans,poly-cis-Undecaprenyl diphosphate => di-trans,poly-cis-Undecaprenyl phosphate. di-trans,poly-cis-Undecaprenyl diphosphate + H2O <=> di-trans,poly-cis-Undecaprenyl phosphate + Orthophosphate (R05627, EC 3.6.1.27). Catalysed by undecaprenyl-diphosphatase: DW352_17965.
